Ubiquinone biosynthesis in Xanthomonas campestris pv. campestris str. B100

Class: Cofactor biosynthesis. Proteins placed by automatic annotation (unreviewed entries).

Member: 2-methoxy-6-polyprenyl-1,4-benzoquinol methylase (EC 2.1.1.201); demethylmenaquinone methyltransferase (EC 2.1.1.163). Genes: ubiE1 (XCCB100_0709, B0RNL3)
  a 2-methoxy-6-(all-trans-polyprenyl)benzene-1,4-diol + S-adenosyl-L-methionine = a 5-methoxy-2-methyl-3-(all-trans-polyprenyl)benzene-1,4-diol + S-adenosyl-L-homocysteine + H(+) [RHEA:28286]
  a 2-demethylmenaquinol + S-adenosyl-L-methionine = a menaquinol + S-adenosyl-L-homocysteine + H(+) [RHEA:42640]
Member: 3-demethoxyubiquinol 3-hydroxylase (EC 1.14.99.60). Genes: coq7 (XCCB100_0505, B0RN04)
  a 5-methoxy-2-methyl-3-(all-trans-polyprenyl)benzene-1,4-diol + AH2 + O2 = a 3-demethylubiquinol + A + H2O [RHEA:50908]
Other members. Genes: ubiJ (XCCB100_0245, B0RLY9), XCCB100_1514 (B0RQX9), XCCB100_2539 (B0RTY5), XCCB100_3552 (B0RUH5), XCCB100_3553 (B0RUH6), ubiK (XCCB100_4060, B0RXP1)
